MapMan bin: External stimuli response > symbiont > arbuscule branching
Species: Trifolium pratense
Database: MapMan bin assignment (PLAZA 5.0)
Identifier: 26.10.2
Parent bin: External stimuli response > symbiont
Child terms with annotated genes: External stimuli response > symbiont > arbuscule branching > GRAS transcription factor (RAM1) (1); External stimuli response > symbiont > arbuscule branching > RAM1-dependent transcription factor (WRI5) (1); External stimuli response > symbiont > arbuscule branching > transcription factor (RAD1) (3); External stimuli response > symbiont > arbuscule branching > transcription factor (MIG1) (2)

External stimuli response > symbiont > arbuscule branching > GRAS transcription factor (RAM1) (1):
- TPR.G8575

External stimuli response > symbiont > arbuscule branching > RAM1-dependent transcription factor (WRI5) (1):
- TPR.G4255

External stimuli response > symbiont > arbuscule branching > transcription factor (RAD1) (3):
TPR.G8575 TPR.G9400 TPR.G37546

External stimuli response > symbiont > arbuscule branching > transcription factor (MIG1) (2):
TPR.G27259, TPR.G4061
